Organism: Sporomusa termitida. Proteins placed by automatic annotation (unreviewed entries).

Member: pyruvate, water dikinase (EC 2.7.9.2). Genes: ppsA (SPTER_32630, A0A517DX75)
  pyruvate + ATP + H2O = phosphoenolpyruvate + AMP + phosphate + 2 H(+) [RHEA:11364]
Member: glucose-6-phosphate isomerase (EC 5.3.1.9). Genes: pgi (SPTER_34520, A0A517DXG0)
  alpha-D-glucose 6-phosphate = beta-D-fructose 6-phosphate [RHEA:11816]
Member: triose-phosphate isomerase (EC 5.3.1.1). Genes: tpiA (SPTER_33070, A0A517DX02)
  D-glyceraldehyde 3-phosphate = dihydroxyacetone phosphate [RHEA:18585]
Member: phosphoenolpyruvate carboxykinase (ATP) (EC 4.1.1.49). Genes: pckA (SPTER_25100, A0A517DUY1)
  oxaloacetate + ATP = phosphoenolpyruvate + ADP + CO2 [RHEA:18617]
Member: L-serine ammonia-lyase (EC 4.3.1.17). Genes: sdhB_1 (SPTER_14830, A0A517DSA2)
  L-serine = pyruvate + NH4(+) [RHEA:19169]

Pathway: gluconeogenesis (carbohydrate biosynthesis) in Sporomusa termitida.
